Pyrimidine salvage in Blastococcus saxobsidens DD2

Genome GCF_000284015.1 (Actinomycetota); 9 of 11 orthologous groups present.

- Cdd, Cytidine deaminase (COG0295; EC 3.5.4.5): BLASA_RS19175 (WP_014377892.1, 139 aa)
  (1) cytidine + H2O + H(+) = uridine + NH4(+). (2) 2'-deoxycytidine + H2O + H(+) = 2'-deoxyuridine + NH4(+)
- SsnA, Cytosine deaminase (COG0402; EC 3.5.4.1): BLASA_RS13485 (WP_014376723.1, 506 aa), BLASA_RS21855 (WP_014378447.1, 432 aa)
  cytosine + H2O + H(+) = uracil + NH4(+)
- Upp, Uracil phosphoribosyltransferase (COG0035; EC 2.4.2.9): BLASA_RS19125 (WP_041776744.1, 207 aa)
  UMP + diphosphate = 5-phospho-alpha-D-ribose 1-diphosphate + uracil
- PyrR, Uracil phosphoribosyltransferase (COG2065; EC 2.4.2.9): BLASA_RS10690 (WP_014376146.1, 203 aa)
  UMP + diphosphate = 5-phospho-alpha-D-ribose 1-diphosphate + uracil
- Udk, Uridine kinase (COG0572; EC 2.7.1.48): BLASA_RS11010 (WP_014376212.1, 186 aa)
  (1) uridine + ATP = UMP + ADP + H(+). (2) cytidine + ATP = CMP + ADP + H(+)
- DeoA, Thymidine phosphorylase (COG0213; EC 2.4.2.4): BLASA_RS19170 (WP_014377891.1, 423 aa)
  thymidine + phosphate = 2-deoxy-alpha-D-ribose 1-phosphate + thymine
- NrdA, Ribonucleotide reductase alpha subunit (COG0209; EC 1.17.4.1): BLASA_RS16705 (WP_014377391.1, 960 aa)
  a 2'-deoxyribonucleoside 5'-diphosphate + [thioredoxin]-disulfide + H2O = a ribonucleoside 5'-diphosphate + [thioredoxin]-dithiol
- Tdk, Thymidine kinase (COG1435; EC 2.7.1.21): BLASA_RS11965 (WP_014376405.1, 251 aa)
  thymidine + ATP = dTMP + ADP + H(+)
- URH1, Pyrimidine-specific ribonucleoside hydrolase (COG1957; EC 3.2.2.8): BLASA_RS00405 (WP_014374009.1, 315 aa)
  a pyrimidine ribonucleoside + H2O = a pyrimidine nucleobase + D-ribose
Not found in this genome: NrdB (COG0208), Udp (COG2820)
